D-alanine biosynthesis in Mycolicibacterium phlei DSM 43239 = CCUG 21000

Class: Amino-acid biosynthesis. Proteins placed by automatic annotation (unreviewed entries).

Sub-pathway: D-alanine from L-alanine
Step 1 of 1: alanine racemase (EC 5.1.1.1). Genes: MPHL21000_11595 (A0A5N5V6P7)
  L-alanine = D-alanine [RHEA:20249]
